Organism: Myrmica kotokui. Proteins placed by automatic annotation (unreviewed entries).

Member: cytochrome-c oxidase (EC 7.1.1.9). Genes: COI (L8B3Y9), COX1 (A0A0N7KZM8)
  4 Fe(II)-[cytochrome c] + O2 + 8 H(+)(in) = 4 Fe(III)-[cytochrome c] + 2 H2O + 4 H(+)(out) [RHEA:11436]

Pathway: oxidative phosphorylation (energy metabolism) in Myrmica kotokui.
